Urate degradation in Lingula anatina

Class: Purine metabolism. Proteins placed by automatic annotation (unreviewed entries).

Sub-pathway: (S)-allantoin from urate
Step 1 of 3: factor independent urate hydroxylase (EC 1.7.3.3). Genes: LOC106154707 (A0A1S3HEX0), LOC106179546 (A0A2R2MT78)
  urate + O2 + H2O = 5-hydroxyisourate + H2O2 [RHEA:21368]
Step 3 of 3: 2-oxo-4-hydroxy-4-carboxy-5-ureidoimidazoline decarboxylase (EC 4.1.1.97). Genes: LOC106153012 (A0A1S3H7Y6), LOC106153015 (A0A1S3H8A7)
  5-hydroxy-2-oxo-4-ureido-2,5-dihydro-1H-imidazole-5-carboxylate + H(+) = (S)-allantoin + CO2 [RHEA:26301]
